Organism: Pseudo-nitzschia multistriata. Proteins placed by automatic annotation (unreviewed entries).

Sub-pathway: NAD(+) from deamido-NAD(+) (L-Gln route)
Step 1 of 1: NAD(+) synthase (glutamine-hydrolyzing) (EC 6.3.5.1). Genes: PSNMU_V1.4_AUG-EV-PASAV3_0045930 (A0A448Z6X0)
  deamido-NAD(+) + L-glutamine + ATP + H2O = L-glutamate + AMP + diphosphate + NAD(+) + H(+) [RHEA:24384]

Sub-pathway: iminoaspartate from L-aspartate (oxidase route)
Step 1 of 1: L-aspartate oxidase (EC 1.4.3.16). Genes: PSNMU_V1.4_AUG-EV-PASAV3_0072480 (A0A448ZEB3)
  L-aspartate + O2 = iminosuccinate + H2O2 [RHEA:25876]

Sub-pathway: nicotinate D-ribonucleotide from nicotinate
Step 1 of 1: nicotinate phosphoribosyltransferase (EC 6.3.4.21). Genes: PSNMU_V1.4_AUG-EV-PASAV3_0117800 (A0A448ZRN2)
  5-phospho-alpha-D-ribose 1-diphosphate + nicotinate + ATP + H2O = nicotinate beta-D-ribonucleotide + ADP + phosphate + diphosphate [RHEA:36163]

Pathway: NAD(+) biosynthesis (cofactor biosynthesis) in Pseudo-nitzschia multistriata.
